Fatty acids biosynthesis in Roseimaritima ulvae UC8

Genome GCF_008065135.1 (Planctomycetota); 14 of 15 orthologous groups present.

- AccA, Acetyl-CoA carboxylase alpha subunit (COG0825; EC 6.4.1.2): UC8_RS24715 (WP_068141918.1, 319 aa)
- AccB, Biotin carboxyl carrier protein (COG0511): UC8_RS01580 (WP_068134481.1, 162 aa)
- AccD, Acetyl-CoA carboxylase beta subunit (COG0777; EC 6.4.1.2): UC8_RS08655 (WP_084426656.1, 293 aa)
- FabD, Malonyl CoA-acyl carrier protein transacylase (COG0331; EC 2.3.1.39): UC8_RS27525 (WP_068129603.1, 311 aa)
- FabH, 3-oxoacyl-[acyl-carrier-protein] synthase III (COG0332; EC 2.3.1.41;EC 2.3.1.180): UC8_RS04405 (WP_238388871.1, 351 aa), UC8_RS13405 (WP_162275898.1, 3929 aa), UC8_RS19230 (WP_068139844.1, 367 aa), UC8_RS22025 (WP_068141844.1, 340 aa)
- FabG, 3-oxoacyl-[acyl-carrier-protein] reductase (COG1028; EC 1.1.1.100): UC8_RS05265 (WP_068142354.1, 244 aa), UC8_RS06420 (WP_068138773.1, 262 aa), UC8_RS07785 (WP_068133144.1, 261 aa), UC8_RS08845 (WP_068134215.1, 279 aa), UC8_RS08915 (WP_084426628.1, 262 aa), UC8_RS09420 (WP_261340575.1, 2182 aa), UC8_RS09430 (WP_068136335.1, 2451 aa), UC8_RS11450 (WP_068142614.1, 277 aa), UC8_RS15815 (WP_068139260.1, 234 aa), UC8_RS18620 (WP_068135435.1, 268 aa), UC8_RS21525 (WP_068131592.1, 3813 aa), UC8_RS22195 (WP_068141043.1, 279 aa), UC8_RS24175 (WP_068132749.1, 259 aa), UC8_RS25730 (WP_068139119.1, 300 aa), UC8_RS27520 (WP_068129605.1, 252 aa)
- FabA, 3-hydroxymyristoyl/3-hydroxydecanoyl-[acyl carrier protein] dehydratase (COG0764; EC 4.2.1.59): UC8_RS04870 (WP_068142295.1, 160 aa), UC8_RS04880 (WP_068142297.1, 168 aa), UC8_RS19960 (WP_068141649.1, 172 aa), UC8_RS22185 (WP_068141078.1, 142 aa)
- FabI, Enoyl-[acyl-carrier-protein] reductase (COG0623; EC 1.3.1.9): UC8_RS22035 (WP_068141847.1, 276 aa), UC8_RS22180 (WP_068141045.1, 275 aa)
- FabB, 3-oxoacyl-[acyl-carrier-protein] synthase (COG0304; EC 2.3.1.41): UC8_RS04885 (WP_068142298.1, 427 aa), UC8_RS09070 (WP_068134116.1, 439 aa), UC8_RS09075 (WP_068134114.1, 380 aa), UC8_RS17760 (WP_068135175.1, 423 aa), UC8_RS22550 (WP_068142450.1, 410 aa), UC8_RS26590 (WP_068142693.1, 438 aa), UC8_RS27510 (WP_068129609.1, 413 aa), UC8_RS28205 (WP_068138160.1, 424 aa)
- PaaJ, Acetyl-CoA acetyltransferase (COG0183; EC 2.3.1.9): UC8_RS19545 (WP_202908905.1, 434 aa)
- FadB, 3-hydroxyacyl-CoA dehydrogenase (COG1250; EC 1.1.1.35): UC8_RS19540 (WP_068142496.1, 753 aa), UC8_RS22840 (WP_068141995.1, 428 aa)
- CaiD, Enoyl-CoA hydratase/carnithine racemase (COG1024; EC 4.2.1.17;EC 4.2.1.149): UC8_RS19540 (WP_068142496.1, 753 aa)
- CaiA, Acyl-CoA dehydrogenase (COG1960; EC 1.3.99.-): UC8_RS08015 (WP_068133262.1, 359 aa), UC8_RS19535 (WP_068142497.1, 656 aa)
- AcpP, Acyl carrier protein (COG0236): UC8_RS04545 (WP_068140640.1, 1066 aa), UC8_RS04875 (WP_068142296.1, 128 aa), UC8_RS09420 (WP_261340575.1, 2182 aa), UC8_RS13405 (WP_162275898.1, 3929 aa), UC8_RS19290 (WP_084427560.1, 1134 aa), UC8_RS21525 (WP_068131592.1, 3813 aa), UC8_RS27515 (WP_068129608.1, 81 aa), UC8_RS28210 (WP_068138163.1, 86 aa)
Not found in this genome: AccC (COG0439)
